One subsystem of Prubens (Penicillium-GEMs), a genome-scale metabolic model of Penicillium rubens: 3 reactions and 3 genes.
The model file names no subsystems; reactions are grouped by the subsystem or pathway that their identifiers have in BiGG, VMH, KEGG or MetaCyc, so a group may be only a fragment of its pathway.

reaction | equation | compartment | EC | gene rule | PMID
no name ENZRXN-383 | H2O + propanoyl-CoA + oxaloacetate => CoA + (2S,3S)-2-methylcitrate + H+ | CCO-CYTOSOL | - | cit1 [PCH_Pc12g05400] or mcsA [PCH_Pc20g13510] | -
no name ENZRXN0-1505 | H2O + cis-2-methylaconitate => (2R,3S)-2-methylisocitrate | CCO-CYTOSOL | - | PCH_Pc22g23150 | -
no name ENZRXN-14532 | (2R,3S)-2-methylisocitrate => pyruvate + succinate | CCO-CYTOSOL | - | PCH_Pc22g23150 | -

Genes: PCH_Pc22g23150, cit1, mcsA

Subsystem: 2-methylcitrate cycle II